MapMan bin: Protein biosynthesis > organelle machinery > plastidial ribosome > plastidial ribosome-associated proteins > ribosome biogenesis factor (RsgA)
Species: Durio zibethinus
Database: MapMan bin assignment (PLAZA 5.0)
Identifier: 17.7.2.3.4
Parent bin: Protein biosynthesis > organelle machinery > plastidial ribosome > plastidial ribosome-associated proteins

Genes assigned to this bin (1):
- Duzib248G0543
